One subsystem of AGORA2 Streptococcus pleomorphus DSM 20574, a genome-scale metabolic model of Streptococcus pleomorphus DSM 20574, version 2.01: 3 reactions and 2 genes.

1. Dimethylallyltranstransferase, EC 2.5.1.1
   Dimethylallyl diphosphate + Isopentenyl diphosphate => Geranyl diphosphate + Diphosphate  (cytosol)
   Genes: unknown gene and g.207294.CDS.493 and unknown genes

2. Geranyltranstransferase, EC 2.5.1.10
   Geranyl diphosphate + Isopentenyl diphosphate => Farnesyl diphosphate + Diphosphate  (cytosol)
   Genes: g.207294.CDS.493 and unknown genes

3. Farnesyltranstransferase, EC 2.5.1.29
   Farnesyl diphosphate + Isopentenyl diphosphate => 2-trans,6-trans,10-trans-geranylgeranyl diphosphate(3-) + Diphosphate  (cytosol)
   Genes: g.207294.CDS.1717

Genes: g.207294.CDS.493, g.207294.CDS.1717

Subsystem: Cholesterol metabolism